One subsystem of EMBL GEMs Lactobacillus hokkaidonensis JCM 18461 LOOC260, a genome-scale metabolic model of Lactobacillus hokkaidonensis JCM 18461 LOOC260: 8 reactions and 8 genes.
The model file names no subsystems; reactions are grouped by the subsystem or pathway that their identifiers have in BiGG, VMH, KEGG or MetaCyc, so a group may be only a fragment of its pathway.

reaction | equation | compartment | EC | gene rule | PMID
Arabinose reductase | L-Arabinose + H+ + Nicotinamide adenine dinucleotide phosphate - reduced ⇌ Nicotinamide adenine dinucleotide phosphate + L Arabinitol | cytosol | 1.1.1.2, 1.1.1.21 | WP_041093133.1 or WP_041094970.1 | -
Glyoxalate carboligase | 2 Glyoxylate + H+ → CO2 + 2 Hydroxy 3 oxopropanoate | cytosol | 4.1.1.47 | WP_041091979.1 | -
2 hydroxy 3 oxopropionate reductase  NAD | (R)-Glycerate + Nicotinamide adenine dinucleotide ⇌ H+ + Nicotinamide adenine dinucleotide - reduced + 2 Hydroxy 3 oxopropanoate | cytosol | 1.1.1, 1.1.1.60 | WP_082232384.1 | -
Gluconokinase | ATP + D Gluconate → 6-Phospho-D-gluconate + ADP + H+ | cytosol | 2.7.1.12 | WP_041092977.1 | -
Maltodextrin glucosidase  dextrin | 2 H2O + Dextrin → 2 D-Glucose | cytosol | - | WP_052467360.1 | -
B phosphoglucomutase | Beta D glucose 6 phosphate ⇌ Beta D Glucose 1 phosphate | cytosol | 5.4.2.6 | WP_041093227.1 | -
Salicin 6 phosphate glucohydrolase | H2O + Salicin 6-phosphate → D-Glucose 6-phosphate + 2 Hydroxymethyl phenol | cytosol | 3.2.1.86 | WP_041094482.1 | -
Succinate dehydrogenase | Flavin adenine dinucleotide reduced [cytosol] + 2 H+ [extracellular space] + Menaquinone 7 [cytosol] → Flavin adenine dinucleotide oxidized [cytosol] + 2 H+ [cytosol] + Menaquinol 7 [cytosol] | several | - | - | -

Genes: WP_041093133.1, WP_041094970.1, WP_041091979.1, WP_041092977.1, WP_082232384.1, WP_052467360.1, WP_041093227.1, WP_041094482.1

Subsystem: Carbohydrates and related molecules